Flp/Tad pili: orthologous groups in bacteria and archaea

Protein families (COGs) that take part:

- CpaA (COG4960): Flp/Tad pilus assembly peptidase CpaA/TadV. Category: Extracellular structures. Found in 434 of 2296 genomes (most in Alphaproteobacteria 197, Gammaproteobacteria 46, Clostridia 46, Betaproteobacteria 36). PMID:12010986. PDB 3S0X
- CpaB (COG3745): Flp/Tad pilus assembly protein CpaB/RcpC. Category: Extracellular structures. Found in 766 of 2296 genomes (most in Alphaproteobacteria 215, Actinomycetota 181, Clostridia 78, Gammaproteobacteria 67). PMID:12010986
- CpaC (COG4964): Flp/Tad pilus assembly secretin CpaC/RcpA. Category: Extracellular structures. Found in 471 of 2296 genomes (most in Alphaproteobacteria 216, Gammaproteobacteria 84, Betaproteobacteria 62, Planctomycetota 35). PMID:12010986
- CpaE (COG4963): Flp/Tad pilus assembly ATPase CpaE/TadZ, contains N-terminal REC/TadZ_N domain. Category: Extracellular structures. Found in 656 of 2296 genomes (most in Alphaproteobacteria 210, Actinomycetota 145, Gammaproteobacteria 64, Clostridia 56). PMID:12010986. PDB 4LDA
- CpaF (COG4962): Flp/Tad pilus assembly ATPase CpaF/TadA. Category: Extracellular structures. Found in 1004 of 2296 genomes (most in Actinomycetota 248, Alphaproteobacteria 240, Gammaproteobacteria 104, Clostridia 104). PMID:12010986
- Flp (COG3847): Flp/Tad pilus pilin protein Flp. Category: Extracellular structures. Found in 373 of 2296 genomes (most in Alphaproteobacteria 164, Betaproteobacteria 39, Planctomycetota 35, Gammaproteobacteria 32). PMID:12010986
- RcpB (COG6008): Flp/Tad pilus assembly protein RcpB. Category: Extracellular structures. Found in 7 of 2296 genomes (most in Gammaproteobacteria 7). PMID:12010986
- TadB (COG4965): Flp/Tad pilus assembly platform protein TadB. Category: Extracellular structures. Found in 921 of 2296 genomes (most in Actinomycetota 242, Alphaproteobacteria 209, Clostridia 107, Gammaproteobacteria 82). PMID:12010986
- TadC (COG2064): Flp/Tad pilus assembly platform protein TadC. Category: Extracellular structures. Found in 762 of 2296 genomes (most in Alphaproteobacteria 210, Actinomycetota 166, Clostridia 78, Betaproteobacteria 56). PMID:12010986
- TadD (COG5010): Flp/Tad pilus assembly pilotin TadD, contains TPR repeats. Category: Extracellular structures. Found in 1412 of 2296 genomes (most in Alphaproteobacteria 269, Gammaproteobacteria 220, Bacteroidota 164, Betaproteobacteria 133). PMID:12010986. PDB 3WXX
- TadE (COG4961): Flp/Tad pilus assembly protein TadE/TadG (TadG includes C-terminal von Willebrand factor A (vWFA) domain). Category: Extracellular structures. Found in 549 of 2296 genomes (most in Alphaproteobacteria 214, Actinomycetota 61, Gammaproteobacteria 60, Betaproteobacteria 54). PMID:12010986. PDB 7W6B
- TadF (COG6007): Flp/Tad pilus pilin protein TadF. Category: Extracellular structures. Found in 35 of 2296 genomes (most in Gammaproteobacteria 33, Betaproteobacteria 1, Erysipelotrichia 1). PMID:12010986
